Organism: Pseudomonas knackmussii B13. Proteins placed by automatic annotation (unreviewed entries).

Sub-pathway: betaine aldehyde from choline (cytochrome c reductase route)
Step 1 of 1: choline dehydrogenase (EC 1.1.99.1). Genes: beta1 (PKB_2339, A0A024HFN9)
  choline + A = betaine aldehyde + AH2 [RHEA:17433]

Sub-pathway: betaine from betaine aldehyde
Step 1 of 1: betaine-aldehyde dehydrogenase (EC 1.2.1.8); choline dehydrogenase (EC 1.1.99.1). Genes: beta3 (PKB_5708, A0A024HQX1)
  betaine aldehyde + NAD(+) + H2O = glycine betaine + NADH + 2 H(+) [RHEA:15305]
  choline + A = betaine aldehyde + AH2 [RHEA:17433]
Step 1 of 1: betaine-aldehyde dehydrogenase (EC 1.2.1.8). Genes: betB (PKB_5709, A0A024HQM8)
  betaine aldehyde + NAD(+) + H2O = glycine betaine + NADH + 2 H(+) [RHEA:15305]
  betaine aldehyde + NADP(+) + H2O = glycine betaine + NADPH + 2 H(+) [RHEA:30067]

Not placed at a step:
Other members. Genes: betI (PKB_5710, A0A024HPN9)

Pathway: betaine biosynthesis via choline pathway (amine and polyamine biosynthesis) in Pseudomonas knackmussii B13.
